Biogenic amines are oxidatively deaminated to aldehydes by MAOA and MAOB

Organism: Danio rerio
Source: Reactome R-DRE-141333; GO: xenobiotic metabolic process (GO:0006805)

Inferred computationally, by protein orthology, from the curated human pathway; names of forms and residue numbers follow that pathway's proteins.

Part of: Amine Oxidase reactions

References, PMID: 11468017, 9443166

Steps (the source gives no order):

Step 1: MAOA inhibitors bind MAOA:FAD
Reaction: MAOA:FAD [mitochondrial outer membrane] + MAOA Inhibitors [cytosol] → MAOA:FAD:MAOA Inhibitors [mitochondrial outer membrane]
Where:
  MAOA:FAD = complex of FAD(3-), MAOA
  MAOA Inhibitors = any of GNF-Pf-695, pirlindole, Parnate®, selegiline, toloxatone, isocarboxazid, bifemelane
  GNF-Pf-695 = moclobemide [Guide to Pharmacology:7428]
  pirlindole = pirlindole [Guide to Pharmacology:6638]
  Parnate® = tranylcypromine [Guide to Pharmacology:5281]
  selegiline = selegiline [Guide to Pharmacology:6639]
  toloxatone = toloxatone [PubChem Compound:34521]
  isocarboxazid = isocarboxazid [Guide to Pharmacology:7204]
  bifemelane = bifemelane [Guide to Pharmacology:11742]
  MAOA:FAD:MAOA Inhibitors = complex of MAOA:FAD, MAOA Inhibitors
References, PMID: 21680183, 15110846, 9564636, 26316187, 21200377, 18426226, 8875133, 31045589, 1705137

Step 2: MAOA:FAD oxidatively deaminates of 5HT
Reaction: 5HT + O2 + H2O → H2O2 + 5HIALD + NH4+
Location: cytosol
Enzyme or catalyst: MAOA:FAD [mitochondrial outer membrane], primary methylamine oxidase activity (EC 1.4.3.21)
Where:
  5HT = serotonin(1+)
  5HIALD = (5-hydroxyindol-3-yl)acetaldehyde
References, PMID: 2764901, 6408492
Follows, from another pathway: SERT mediates serotonin uptake (in Clearance of seratonin)

Members (1): maoa